MapMan bin: Photosynthesis > photophosphorylation > photosystem II > LHC-II complex > component LHCq
Species: Eragrostis curvula
Database: MapMan bin assignment (PLAZA 5.0)
Identifier: 1.1.1.1.5
Parent bin: Photosynthesis > photophosphorylation > photosystem II > LHC-II complex

Genes assigned to this bin (1):
- EJB05_06492
